A KEGG organism pathway
Organism: Pyrenophora teres (Eukaryotes > Fungi > Ascomycetes > Dothideomycetes)
Projected from a reference pathway through KEGG orthologs, so not all of it need apply to this organism.

Genes
- PTT_18264: hypothetical protein [K01247; EC 3.2.2.21]
- PTT_19357: hypothetical protein [K02324; EC 2.7.7.7]
- PTT_16781: hypothetical protein [K02325; EC 2.7.7.7]
- PTT_13358: hypothetical protein [K02326; EC 2.7.7.7]
- PTT_10256: hypothetical protein [K02327; EC 2.7.7.7]
- PTT_11594: DNA polymerase delta subunit 2 [K02328]
- PTT_03429: hypothetical protein [K02332; EC 2.7.7.7]
- PTT_18484: DNA polymerase delta subunit 3 [K03504]
- PTT_17751: DNA polymerase delta subunit 4 [K03505]
- PTT_15014: hypothetical protein [K03506; EC 2.7.7.7]
- PTT_13644: hypothetical protein [K03575; EC 3.2.2.31]
- PTT_12869: hypothetical protein [K03648; EC 3.2.2.27]
- PTT_15820: hypothetical protein [K03660; EC 3.2.2.-, 4.2.99.18]
- PTT_07066: hypothetical protein [K04799; EC 3.1.-.-]
- PTT_15596: proliferating cell nuclear antigen [K04802]
- PTT_12577: hypothetical protein [K08073; EC 3.1.3.32, 2.7.1.78]
- PTT_11156: hypothetical protein [K10563; EC 3.2.2.23, 4.2.99.18]
- PTT_17200: hypothetical protein [K10747; EC 6.5.1.1, 6.5.1.6, 6.5.1.7]
- PTT_10692: replication factor C subunit 1 [K10754]
- PTT_10587: hypothetical protein [K10755]
- PTT_19852: hypothetical protein [K10755]
- PTT_04322: hypothetical protein [K10771; EC 3.1.11.2]
- PTT_16793: hypothetical protein [K10773; EC 3.2.2.-, 4.2.99.18]
- PTT_14295: tyrosyl-DNA phosphodiesterase 1 [K10862; EC 3.1.4.-]
- PTT_12333: hypothetical protein [K10863; EC 3.6.1.70, 3.6.1.71, 3.6.1.72]
- PTT_08555: hypothetical protein [K20813; EC 3.2.2.29]
- PTT_10147: hypothetical protein [K28005; EC 2.4.2.30]

This pathway is Base excision repair - Pyrenophora teres.
KEGG pathway pte03410
Class: Genetic Information Processing > Replication and repair
